MapMan bin: Protein modification > phosphorylation > TKL protein kinase superfamily > receptor-like protein kinase (RLCK-VI)
Species: Lactuca sativa
Database: MapMan bin assignment (PLAZA 5.0)
Identifier: 18.4.1.36
Parent bin: Protein modification > phosphorylation > TKL protein kinase superfamily

Genes assigned to this bin (11):
Lsat_1_v5_gn_1_7980 Lsat_1_v5_gn_2_70180 Lsat_1_v5_gn_3_26640 Lsat_1_v5_gn_3_81141 Lsat_1_v5_gn_4_143441 Lsat_1_v5_gn_4_71680 Lsat_1_v5_gn_5_188341 Lsat_1_v5_gn_6_110320 Lsat_1_v5_gn_6_13841 Lsat_1_v5_gn_7_51720 Lsat_1_v5_gn_8_67840
